(R)-pantothenate biosynthesis in Rhodococcus equi 103S

Class: Cofactor biosynthesis. Proteins placed by automatic annotation (unreviewed entries).

Sub-pathway: (R)-pantoate from 3-methyl-2-oxobutanoate
Step 1 of 2: 3-methyl-2-oxobutanoate hydroxymethyltransferase (EC 2.1.2.11). Genes: panB (REQ_28650, A0A3S5Y8I6)
  (6R)-5,10-methylene-5,6,7,8-tetrahydrofolate + 3-methyl-2-oxobutanoate + H2O = 2-dehydropantoate + (6S)-5,6,7,8-tetrahydrofolate [RHEA:11824]

Sub-pathway: beta-alanine from L-aspartate
Step 1 of 1: aspartate 1-decarboxylase (EC 4.1.1.11). Genes: panD (REQ_05930, A0A3S5Y2D4)
  L-aspartate + H(+) = beta-alanine + CO2 [RHEA:19497]

Sub-pathway: (R)-pantothenate from (R)-pantoate and beta-alanine
Step 1 of 1: pantoate--beta-alanine ligase (AMP-forming) (EC 6.3.2.1). Genes: panC (REQ_05920, A0A3S5Y2F0)
  (R)-pantoate + beta-alanine + ATP = (R)-pantothenate + AMP + diphosphate + H(+) [RHEA:10912]
